# Nutrient uptake > phosphorus assimilation > phosphate uptake > phosphate transporter trafficking factor (PHF1)

Organism: Allium sativum
Source: MapMan bin assignment (PLAZA 5.0)

Genes assigned to this bin (1):
- Asa7G03361

Identifier: 25.3.2.3
Parent bin: Nutrient uptake > phosphorus assimilation > phosphate uptake
